(1,4)-β-D-xylan degradation

Organism: Beta vulgaris subsp. vulgaris
Source: SugarbeetCyc enzyme list, placed on PMN pathways by enzyme name (computationally predicted pathway/genome database)

Identifier: PWY-6717
Pathway class: Glycan Degradation; Xylan Degradation
Evidence in the reference record: computational

Summary (from the reference record of this pathway):
Xylan is found in the cell walls of plants and some green and red algae, and is the major constituent of hemicellulose. By far the more common type of xylan is a (1→4)-β-D-xylan, a linear polymer of β-D-xylopyranose residues linked by (1→4) glycosidic bonds. This polysaccharide backbone is often decorated by additional sugars, forming complex polymers such as arabinoxylan and glucuronoxylan. Arabinoxylans have been identified in wheat, rye, barley, oat, rice, sorghum, as well as in some other plants: pangola grass, bamboo shoots and rye grass. Glucuronoxylans and glucuronoarabinoxylans are located mainly in the secondary wall and function as an adhesive by forming covalent and non-covalent bonds with lignin, cellulose and other polymers essential to the integrity of the cell wall. Angiosperm (hardwood) glucuronoxylans also have a high rate of substitution (70–80%) by acetyl groups, at position 2 and/or 3 of the β-D-xylopyranosyl The degradation of cell wall is immensely important in industrial production as a supplement in animal feed, food and beverages, textiles, bleaching and production of biofuels. The main enzymes involved in xylan degradation are the xylanases. These enzymes are produced mainly by microorganisms that break down plant cell walls, but are also present in marine algae, protozoans, crustaceans, insects, snails and seeds of land plants [PMID 9118232]. The principle source of xylanases for the industry are filamentous fungi, since they secrete these enzymes into the medium and their xylanase levels are very high [PMID 15944805]. In recent years there has been a focus on xylanases from extremophiles that can withstand high temperatures and extreme pH found during industrial processes [PMID 21120468]. Due to the complex structure of xylan polymers, degradation requires a number of different types of enzymes working in tandem. These include endoxylanases (EC 3.2.1.8, endo-1,4-β-xylanase; EC 3.2.1.136, glucuronoarabinoxylan endo-1,4-β-xylanase), β-xylosidases (EC 3.2.1.156, oligosaccharide reducing-end xylanase; EC 3.2.1.37, xylan 1,4-β-xylosidase), ferulate esterases (EC 3.1.1.73), acetylxylan esterases (EC 3.1.1.72), α-glucuronidases (EC 3.2.1.139), arabinases (EC 3.2.1.99 and arabinofuranosidases (EC 3.2.1.55).

Reactions in order:
1. a (1→4)-β-D-xylan + n H2O => n (1->4)-β-D-xylan oligosaccharide (EC 3.2.1.8; 3.2.1.8-RXN)
   enzyme: endo-1,4-beta-xylanase, encoded by BV8_196050_JFUE, BV9_214290_CNUF, BV9_222960_PHPZ, BV1_021790_HDEX, BV3_064460_JHCC, BV5_122060_QWQM, BV6_153380_DNNE
2. a (1->4)-β-D-xylan oligosaccharide + n H2O => n β-D-xylopyranose (EC 3.2.1.37; 3.2.1.37-RXN)
   no enzyme is linked to this step in the database

Genes (7): BV8_196050_JFUE, BV9_214290_CNUF, BV9_222960_PHPZ, BV1_021790_HDEX, BV3_064460_JHCC, BV5_122060_QWQM, BV6_153380_DNNE
